seleno-amino acid biosynthesis (plants)

Organism: Salvia miltiorrhiza Bunge
Source: RedsageCyc enzyme list, placed on PMN pathways by enzyme name (computationally predicted pathway/genome database)

Identifier: PWY-6936
Synonyms: Se-amino acid biosynthesis; L-selenocysteine and L-selenomethionine biosynthesis
Pathway class: Other Amino Acid Biosynthesis
Evidence in the reference record: computational

Summary (from the reference record of this pathway):
General Background Selenium is an essential micronutrient for animals and humans but has not yet been proven to be an essential micronutrient for land plants [PMID 11683552, 16307305]. There is evidence, however, of Chlamydomonas proteins that contains a selenocysteine residue suggesting that algal species might also require Se0 [PMID 17105189, 12110581]. The health requirement of Se0 for humans and animals can be met by crops and forage plants that contain selenocompounds. Helianthus annuus among the oilseed crops was shown to be a good source for this micronutrient [PMID 15012198]. In addition, there is evidence that certain seleno-compounds, including selenomethionine, have anti-carcinogenic properties [PMID 14748935]. Despite its importance as a micronutrient, higher concentrations of Se0 are toxic to humans, other animals, and plants largely because transporters and enzymes involved in sulfur and sulfo-compound metabolism can often erroneously substitute Se0 for sulfur and can misincorporate seleno-amino acids into proteins [PMID 21913064, 12753978, 16661781]. In general, plants take up both selenate and selenite from soil. A series of reduction steps converts selenate to selenide / hydrogen selenide and this is assimilated into the seleno-amino acids selenocysteine and selenomethionine [PMID 19309459]. In Se accumulator plants, these seleno-amino acids may be modified to create organic seleno-compounds for storage. Seasonal weeds like Silene gallica and Avena sterilis ludoviciana along with perennial weeds like Cirsium arvense employ this strategy and accumulate high amounts of Se0 [PMID 19800657]. Se accumulation can help to protect plants against attacks by prairie dogs, insects, and fungi (see refs in [PMID 21628258]). Other plants, like Arabidopsis thaliana col generate seleno-compounds as well, but rather than storing them, they transform them into less toxic volatile compounds such as dimethyl selenide (DMSe) that can then be released from the plants [PMID 10759525]. This process is also called phytovolatilization [PMID 19656903]. While these strategies directly benefit the plants that employ them, they can also be put to use for the phytoremediation of seleniferous soils that contain dangerously high amounts of Se0. Numerous insights into endogenous seleno-compound metabolism in plants have been gained through efforts to engineer plants that show improved selenium phytoremediation abilities [PMID 15005814, 19800657, 19893365, 17445958, 10759525]. About this pathway Selenocysteine formation likely parallels the cysteine biosynthetic pathway in plants, and may use many of the same enzymes.The first step in cysteine biosynthesis involes a serine acetyltransferase (SAT). While there is definite evidence of enzymes capable of producing O-acetyl-L-serine in Arabidopsis and many other plant species, these enzymes have not yet been explicitly linked to selenium metabolism in planta. In fact, when SAT activity is compared across different Astragalus species that accumulate vastly different levels of selenium, no correlation is detected [PMID 15941393]. Selenocysteine formation is likely to be catalyzed by O-acetyl-L-serine (thiol) lyase (OAS-TL) enzymes and selenocysteine production in the presence of O-acteyl-serine has been measured in a number of plants including including Pisum sativum (pea), clover, and several Astralagus species. This activity could be competitively inhibited by sulfur, and conversely, cysteine biosynthesis could be competetively inhibited by selenium, arguing that these reactions are catalyzed by the same enzymes. Direct evidence for OAS-TL-based production of selenocysteine has only been demonstrated in the bacteria Paracoccus denitrificans to date [PMID 14692], but it is likely that plant OAS-TLs catalyze this reaction, too. L-selenocystathionine production probably depends on the activity of the cystathionine synthase enzymes that play a comparable role in sulfate metabolism. Over-expression of an Arabidopsis CGS1 enzyme in Brassica juncea appears to increase flux through this pathway and leads to higher levels of volatile selenium compound production [PMID 14618405]. Evidence for activity of the next enzyme in the pathway, β-(seleno)cystathionine lyase can be detected in plant extracts from several species including selenium non-accumulators, such as spinach (see L-cystathione β-lyase / β L-selenocystathionase ), pea and Se accumulators, such as Astragalus bisulcatus. As seen for many other enzymes in this pathway, it is active with both the sulfur and selenium analogs. The final step toward selenomethionine biosynthesis could be catalyzed by at least three different types of enzymes if the proteins involved in methionine biosynthesis II also participate in selenomethionine (Se-Met) metabolism. For instance, E.coli has both cobalamin-dependent (2.1.1.13) and cobalamin-independent enzymes (2.1.1.14) that can catalyze the formation of Se-Met [PMID 11078203]. No cobalamin-independent candidates have been found in Arabidopsis. On the other hand, it does have three cobalamin-independent methionine synthases (see 2.1.14) which could also potentially accept selenohomocysteine, but their role in seleno-amino acid biosynthesis has not yet been tested [PMID 15024005]. These seleno-amino acids can be misincorporated during protein synthesis. To prevent this, selenium accumulating or hyperaccumulating plants typically transform them into non-coding seleno-amino acids, such as Se-methylselenocysteine or other related compounds. Non-accumulating plants employ a different strategy and further metabolize these seleno-amino acids into the production of volatile compounds that can be released into the atmosphere [PMID 16307305].

Reaction steps:
1. L-serine + acetyl-CoA => O-acetyl-L-serine + coenzyme A (EC 2.3.1.30; SERINE-O-ACETTRAN-RXN)
   enzyme: serine acetyltransferase, encoded by SMIL_00005903, SMIL_00006397, SMIL_00027062, SMIL_00012700
2. O-acetyl-L-serine + hydrogen selenide => L-selenocysteine + acetate + H+ (EC 2.5.1.47; RXN-12726)
   no enzyme is linked to this step in the database
3. L-selenocysteine + O-phospho-L-homoserine => phosphate + L-selenocystathionine (EC 2.5.1; RXN-12728)
   no enzyme is linked to this step in the database
4. L-selenocystathionine + H2O => seleno-L-homocysteine + pyruvate + ammonium (EC 4.4.1.13; RXN-12729)
   no enzyme is linked to this step in the database
5. seleno-L-homocysteine + 5-methyltetrahydropteroyl tri-L-glutamate => L-selenomethionine + tetrahydropteroyl tri-L-glutamate (EC 2.1.1.14; RXN-12730)
   no enzyme is linked to this step in the database

Genes (4): SMIL_00005903, SMIL_00006397, SMIL_00027062, SMIL_00012700
